Organism: Pigmentiphaga litoralis. Proteins placed by automatic annotation (unreviewed entries).

Sub-pathway: phosphatidylethanolamine from CDP-diacylglycerol
Step 2 of 2: phosphatidylserine decarboxylase (EC 4.1.1.65). Genes: psd (FHW18_003171, A0A7Y9IVM2)
  a 1,2-diacyl-sn-glycero-3-phospho-L-serine + H(+) = a 1,2-diacyl-sn-glycero-3-phosphoethanolamine + CO2 [RHEA:20828]

Pathway: phosphatidylethanolamine biosynthesis (phospholipid metabolism) in Pigmentiphaga litoralis.
